N-acetylmuramate degradation in Sphaerochaeta halotolerans

Class: Amino-sugar metabolism. Proteins placed by automatic annotation (unreviewed entries).

Member: N-acetylmuramic acid 6-phosphate etherase (EC 4.2.1.126). Genes: murQ (DYP60_12865, A0A372MDF2), murQ (DYP60_01400, A0A372MM71)
  N-acetyl-D-muramate 6-phosphate + H2O = N-acetyl-D-glucosamine 6-phosphate + (R)-lactate [RHEA:26410]
